DNA replication in Latilactobacillus sakei subsp. sakei 23K

Class: Genetic information processing. Proteins placed by automatic annotation (unreviewed entries).

Member: ribonucleoside-diphosphate reductase (EC 1.17.4.1). Genes: nrdE (LCA_0941, Q38X38), nrdF (LCA_0940, Q38X39)
  a 2'-deoxyribonucleoside 5'-diphosphate + [thioredoxin]-disulfide + H2O = a ribonucleoside 5'-diphosphate + [thioredoxin]-dithiol [RHEA:23252]
